Ubiquinone biosynthesis in Marivivens LCG002

Genome GCF_030264275.1 (Alphaproteobacteria); 4 of 9 orthologous groups present.

- UbiA, 4-hydroxybenzoate polyprenyltransferase (COG0382; EC 2.5.1.39): QQG91_RS12890 (WP_285770631.1, 321 aa)
- UbiH, 2-polyprenyl-6-methoxyphenol hydroxylase (COG0654; EC 1.14.13.240): QQG91_RS01965 (WP_285771303.1, 406 aa), QQG91_RS04890 (WP_285772314.1, 424 aa), QQG91_RS07220 (WP_285772290.1, 392 aa), QQG91_RS08015 (WP_285769705.1, 533 aa), QQG91_RS09355 (WP_285769959.1, 399 aa), QQG91_RS13405 (WP_285770718.1, 417 aa), QQG91_RS14355 (WP_285770903.1, 541 aa), QQG91_RS15495 (WP_285772455.1, 389 aa)
- AarF, Probable protein kinase of UbiI (COG0661): QQG91_RS14490 (WP_285770929.1, 509 aa)
- UbiG, 2-polyprenyl-6-hydroxyphenol methylase (COG2227; EC 2.1.1.222): QQG91_RS07965 (WP_285769696.1, 197 aa), QQG91_RS14010 (WP_285770835.1, 248 aa)
Not found in this genome: UbiC (COG3161), UbiD (COG0043), UbiX (COG0163), COQ7 (COG2941), COQ4 (COG5031)
